# Ether lipid metabolism - Laccaria bicolor
KEGG pathway lbc00565
Organism: Laccaria bicolor (Eukaryotes > Fungi > Basidiomycetes > Agaricomycetes)
Projected from a reference pathway through KEGG orthologs, so not all of it need apply to this organism.
Class: Metabolism > Lipid metabolism

Reactions:
* O-1-Alk-1-enyl-2-acyl-sn-glycero-3-phosphoethanolamine => 2-Acyl-1-(1-alkenyl)-sn-glycero-3-phosphate. O-1-Alk-1-enyl-2-acyl-sn-glycero-3-phosphoethanolamine + H2O <=> 2-Acyl-1-(1-alkenyl)-sn-glycero-3-phosphate + Ethanolamine (R07385, EC 3.1.4.4). Catalysed by phospholipase D1/2: LACBIDRAFT_245542.
* 2-Acetyl-1-alkyl-sn-glycero-3-phosphocholine => 1-Organyl-2-lyso-sn-glycero-3-phosphocholine. 2-Acetyl-1-alkyl-sn-glycero-3-phosphocholine + H2O <=> 1-Organyl-2-lyso-sn-glycero-3-phosphocholine + Acetate (R04452, EC 3.1.1.47). Catalysed by platelet-activating factor acetylhydrolase: LACBIDRAFT_315541.
* 1-Organyl-2-lyso-sn-glycero-3-phosphocholine => 2-Acetyl-1-alkyl-sn-glycero-3-phosphocholine. Acetyl-CoA + 1-Organyl-2-lyso-sn-glycero-3-phosphocholine <=> CoA + 2-Acetyl-1-alkyl-sn-glycero-3-phosphocholine (R03437, EC 2.3.1.67). Catalysed by lysophospholipid acyltransferase: LACBIDRAFT_303772.
